Organism: Populus alba x Populus glandulosa

Receptors in cell-cell communication lists:
1. Pag.A01G000967.1.v3.1: listed by PlantPhoneDB; from orthologs
2. Pag.B01G000835.1.v3.1: listed by PlantPhoneDB; from orthologs

Ligand: Pag.A09G001154.1.v3.1